Organism: Pseudomonas orientalis. Proteins placed by automatic annotation (unreviewed entries).

Sub-pathway: phenylpyruvate from prephenate
Step 1 of 1: prephenate dehydratase (EC 4.2.1.51); chorismate mutase (EC 5.4.99.5). Genes: SAMN04490197_5516 (A0A0R3AA16)
  prephenate + H(+) = 3-phenylpyruvate + CO2 + H2O [RHEA:21648]
  chorismate = prephenate [RHEA:13897]

Pathway: L-phenylalanine biosynthesis (amino-acid biosynthesis) in Pseudomonas orientalis.
